# Chromatin organisation > DNA methylation > RNA-independent DNA methylation > ASI1-AIPP1-EDM2 chromatin silencing regulator complex > component EDM2

Organism: Schrenkiella parvula
Source: MapMan bin assignment (PLAZA 5.0)

Genes assigned to this bin (1):
- Sp6g17310

Identifier: 12.5.2.5.3
Parent bin: Chromatin organisation > DNA methylation > RNA-independent DNA methylation > ASI1-AIPP1-EDM2 chromatin silencing regulator complex
